Spermidine biosynthesis in Streptomyces echinatus

Class: Amine and polyamine biosynthesis. Proteins placed by automatic annotation (unreviewed entries).

Sub-pathway: spermidine from putrescine
Step 1 of 1: spermidine synthase (EC 2.5.1.16). Genes: speE (FHS34_004164, A0A7W9USK3)
  S-adenosyl 3-(methylsulfanyl)propylamine + putrescine = S-methyl-5'-thioadenosine + spermidine + H(+) [RHEA:12721]
